A KEGG organism pathway
Organism: Dactylosporangium roseum (Prokaryotes > Bacteria > Actinomycetota > Dactylosporangium)
The steps and any description are KEGG's general ones. This genome's genes are matched to them by orthology.
Only part of this genome's gene assignments is listed here.

Reactions:
Formaldehyde => Formate. Formaldehyde + NAD+ + H2O <=> Formate + NADH + H+ (R00604, EC 1.2.1.46). Catalysed by glutathione-independent formaldehyde dehydrogenase: Drose_15755.
Chloroacetaldehyde => Chloroacetic acid. Chloroacetaldehyde + NAD+ + H2O <=> Chloroacetic acid + NADH + H+ (R05286, EC 1.2.1.3). Catalysed by aldehyde dehydrogenase (NAD+): Drose_04585, Drose_13855, Drose_25450, Drose_28265.
trans-3-Chloro-2-propene-1-ol => trans-3-Chloroallyl aldehyde. trans-3-Chloro-2-propene-1-ol + NAD+ <=> trans-3-Chloroallyl aldehyde + NADH + H+ (R05233, EC 1.1.1.1). Catalysed by S-(hydroxymethyl)glutathione dehydrogenase / alcohol dehydrogenase: Drose_28270; alcohol dehydrogenase, propanol-preferring: Drose_21355, Drose_24965.
trans-3-Chloroallyl aldehyde => trans-3-Chloroacrylic acid. trans-3-Chloroallyl aldehyde + H2O <=> trans-3-Chloroacrylic acid + 2 H+ (R05237, EC 1.2.1.3). Catalysed by aldehyde dehydrogenase (NAD+): Drose_04585, Drose_13855, Drose_25450, Drose_28265.
cis-3-Chloro-2-propene-1-ol => cis-3-Chloroallyl aldehyde. cis-3-Chloro-2-propene-1-ol + NAD+ <=> cis-3-Chloroallyl aldehyde + NADH + H+ (R05234, EC 1.1.1.1). Catalysed by S-(hydroxymethyl)glutathione dehydrogenase / alcohol dehydrogenase: Drose_28270; alcohol dehydrogenase, propanol-preferring: Drose_21355, Drose_24965.
cis-3-Chloroallyl aldehyde => cis-3-Chloroacrylic acid. cis-3-Chloroallyl aldehyde + H2O <=> cis-3-Chloroacrylic acid + 2 H+ (R05238, EC 1.2.1.3). Catalysed by aldehyde dehydrogenase (NAD+): Drose_04585, Drose_13855, Drose_25450, Drose_28265.

This pathway is Chloroalkane and chloroalkene degradation - Dactylosporangium roseum.
KEGG pathway dros00625
Class: Metabolism > Xenobiotics biodegradation and metabolism
